Propanoate metabolism - Metallosphaera hakonensis JCM 8857 = DSM 7519
KEGG pathway mhk00640
Organism: Metallosphaera hakonensis JCM 8857 = DSM 7519 (Prokaryotes > Archaea > Thermoproteota > Metallosphaera)
Genes are placed on KEGG's reference pathway by orthology. The organism may not use every step.
Class: Metabolism > Carbohydrate metabolism

## Propanoyl-CoA metabolism, propanoyl-CoA => succinyl-CoA (module M00741, complete in this genome)
Step 1: Propanoyl-CoA => (S)-Methylmalonyl-CoA. ATP + Propanoyl-CoA + HCO3- <=> ADP + Orthophosphate + (S)-Methylmalonyl-CoA (R01859, EC 6.4.1.3). Catalysed by acetyl-CoA/propionyl-CoA carboxylase: DFR87_06075; acetyl-CoA/propionyl-CoA carboxylase: DFR87_11880; biotin carboxyl carrier protein: DFR87_06070.
Step 2: (S)-Methylmalonyl-CoA <=> (R)-Methylmalonyl-CoA. (R)-Methylmalonyl-CoA <=> (S)-Methylmalonyl-CoA (R02765, EC 5.1.99.1). Catalysed by methylmalonyl-CoA/ethylmalonyl-CoA epimerase: mce (DFR87_02925).
Step 3: (R)-Methylmalonyl-CoA <=> Succinyl-CoA (R00833, EC 5.4.99.2). Catalysed by methylmalonyl-CoA mutase, N-terminal domain: DFR87_02920; methylmalonyl-CoA mutase, C-terminal domain: DFR87_08210.

## Further reactions
Propenoyl-CoA <=> 3-Hydroxypropionyl-CoA. 3-Hydroxypropionyl-CoA <=> Propenoyl-CoA + H2O (R03045, EC 4.2.1.17). Catalysed by enoyl-CoA hydratase: DFR87_04345.
Oxaloacetate + Propanoyl-CoA <=> 2-Methylcitrate. 2-Methylcitrate + CoA <=> Propanoyl-CoA + Oxaloacetate + H2O (R00931, EC 2.3.3.5). Catalysed by 2-methylcitrate synthase: DFR87_11115.
2-Methylcitrate => (Z)-But-2-ene-1,2,3-tricarboxylate. 2-Methylcitrate <=> (Z)-But-2-ene-1,2,3-tricarboxylate + H2O (R04424, EC 4.2.1.79). Catalysed by 2-methylcitrate dehydratase: DFR87_05410.
(Z)-But-2-ene-1,2,3-tricarboxylate <=> (2S,3R)-3-Hydroxybutane-1,2,3-tricarboxylate. (2S,3R)-3-Hydroxybutane-1,2,3-tricarboxylate <=> (Z)-But-2-ene-1,2,3-tricarboxylate + H2O (R04425, EC 4.2.1.99). Catalysed by aconitate hydratase A / 2-methylisocitrate dehydratase: acnA (DFR87_11400).
(2S,3R)-3-Hydroxybutane-1,2,3-tricarboxylate <=> Succinate. (2S,3R)-3-Hydroxybutane-1,2,3-tricarboxylate <=> Pyruvate + Succinate (R00409, EC 4.1.3.30). Catalysed by methylisocitrate lyase: prpB (DFR87_05405).
Propanoyl-CoA <=> Propionyladenylate. Propionyladenylate + CoA <=> AMP + Propanoyl-CoA (R00926, EC 6.2.1.1). Catalysed by acetyl-CoA synthetase: DFR87_05465, DFR87_12270, acs (DFR87_12345).
Propionyladenylate <=> Propanoate. ATP + Propanoate <=> Diphosphate + Propionyladenylate (R01354, EC 6.2.1.1). Catalysed by acetyl-CoA synthetase: DFR87_05465, DFR87_12270, acs.
Propanoate <=> Propanoyl-CoA. ATP + Propanoate + CoA <=> ADP + Orthophosphate + Propanoyl-CoA (R00920, EC 6.2.1.13). Catalysed by acetate---CoA ligase (ADP-forming): DFR87_11685.
Propanoyl-CoA => 2-Oxobutanoate. 2 Oxidized ferredoxin + 2-Oxobutanoate + CoA <=> 2 Reduced ferredoxin + Propanoyl-CoA + CO2 + 2 H+ (R01199, EC 1.2.7.1). Catalysed by pyruvate ferredoxin oxidoreductase alpha subunit: DFR87_04615, DFR87_05210; pyruvate ferredoxin oxidoreductase beta subunit: DFR87_04620, DFR87_05205; pyruvate ferredoxin oxidoreductase delta subunit: DFR87_04610, DFR87_05215; pyruvate ferredoxin oxidoreductase gamma subunit: DFR87_04605, DFR87_05220.
Enzyme N6-(dihydrolipoyl)lysine => Enzyme N6-(lipoyl)lysine. Enzyme N6-(dihydrolipoyl)lysine + NAD+ <=> Enzyme N6-(lipoyl)lysine + NADH + H+ (R07618, EC 1.8.1.4). Catalysed by dihydrolipoyl dehydrogenase: DFR87_01520, DFR87_08450, DFR87_08650, DFR87_10985.
beta-Alanine <=> 3-Oxopropanoate. beta-Alanine + 2-Oxoglutarate <=> 3-Oxopropanoate + L-Glutamate (R00908, EC 2.6.1.19). Catalysed by 4-aminobutyrate aminotransferase: DFR87_05425.
Acetyl-CoA => Malonyl-CoA. ATP + Acetyl-CoA + HCO3- <=> ADP + Orthophosphate + Malonyl-CoA (R00742, EC 6.4.1.2). Catalysed by acetyl-CoA/propionyl-CoA carboxylase: DFR87_06075; acetyl-CoA/propionyl-CoA carboxylase: DFR87_11880; biotin carboxyl carrier protein: DFR87_06070.
Succinate <=> Succinyl-CoA. ATP + Succinate + CoA <=> ADP + Orthophosphate + Succinyl-CoA (R00405, EC 6.2.1.5). Catalysed by succinyl-CoA synthetase alpha subunit: sucD (DFR87_10785); succinyl-CoA synthetase beta subunit: DFR87_10790.

## Compounds on the reference map, across all species
Acetyl-CoA; Succinate; Thiamin diphosphate; Malonyl-CoA; Succinyl-CoA; beta-Alanine; Propanoyl-CoA; 2-Oxobutanoate; Glycerone phosphate; Propanoate; (S)-Lactate; 3-Oxopropanoate; (S)-Lactaldehyde; Propanal; Acrylic acid; Methylglyoxal; Propane-1,2-diol; (S)-Methylmalonyl-CoA; Propynoate; Lactoyl-CoA; Propenoyl-CoA; 3-Hydroxypropanoate; (R)-Methylmalonyl-CoA; Methylmalonate; 2-Methylcitrate; beta-Alanyl-CoA; Propanoyl phosphate; (Z)-But-2-ene-1,2,3-tricarboxylate; (2S,3R)-3-Hydroxybutane-1,2,3-tricarboxylate; Hydroxyacetone; 3-Hydroxypropionyl-CoA; Propane-1-ol; Propionyladenylate; 2-Hydroxybutanoic acid; 3-Oxopropionyl-CoA; (S)-Methylmalonate semialdehyde; Enzyme N6-(lipoyl)lysine; Enzyme N6-(dihydrolipoyl)lysine; 2-(alpha-Hydroxypropyl)thiamine diphosphate; Enzyme N6-(S-propyldihydrolipoyl)lysine; 2-Methyl-trans-aconitate

## Modules complete in this genome
Propanoyl-CoA metabolism, propanoyl-CoA => succinyl-CoA (M00741)
Methylcitrate cycle (M00982)

## Related pathways
Glycolysis / Gluconeogenesis; Citrate cycle (TCA cycle); Glycine, serine and threonine metabolism; Cysteine and methionine metabolism; Valine, leucine and isoleucine degradation; beta-Alanine metabolism; Pyruvate metabolism; C5-Branched dibasic acid metabolism; Pantothenate and CoA biosynthesis
